# alpha-Linolenic acid metabolism - Myroides profundi
KEGG pathway mpw00592
Organism: Myroides profundi (Prokaryotes > Bacteria > Bacteroidota > Myroides)
Projected from a reference pathway through KEGG orthologs, so not all of it need apply to this organism.
Class: Metabolism > Lipid metabolism

Reactions
* 3-Oxo-OPC8-CoA => OPC6-CoA. OPC6-CoA + Acetyl-CoA <=> CoA + 3-Oxo-OPC8-CoA (R07891, EC 2.3.1.16). Catalysed by acetyl-CoA acyltransferase: MPR_1455.
* 3-Oxo-OPC6-CoA => OPC4-CoA. OPC4-CoA + Acetyl-CoA <=> CoA + 3-Oxo-OPC6-CoA (R07895, EC 2.3.1.16). Catalysed by acetyl-CoA acyltransferase: MPR_1455.
* 3-Oxo-OPC4-CoA => (+)-7-Isojasmonic acid CoA. (+)-7-Isojasmonic acid CoA + Acetyl-CoA <=> CoA + 3-Oxo-OPC4-CoA (R07899, EC 2.3.1.16). Catalysed by acetyl-CoA acyltransferase: MPR_1455.
* Phosphatidylcholine => (9Z,12Z,15Z)-Octadecatrienoic acid. Phosphatidylcholine + H2O <=> 1-Acyl-sn-glycero-3-phosphocholine + (9Z,12Z,15Z)-Octadecatrienoic acid (R07859, EC 3.1.1.4). Catalysed by phospholipase A1/A2: MPR_1792.
* Phosphatidylcholine => (9Z,12Z,15Z)-Octadecatrienoic acid. Phosphatidylcholine + H2O <=> 2-Acyl-sn-glycero-3-phosphocholine + (9Z,12Z,15Z)-Octadecatrienoic acid (R07860, EC 3.1.1.32). Catalysed by phospholipase A1/A2: MPR_1792.
